Betaine biosynthesis via choline pathway in Lates calcarifer

Class: Amine and polyamine biosynthesis. Proteins placed by automatic annotation (unreviewed entries).

Sub-pathway: betaine aldehyde from choline (cytochrome c reductase route)
Step 1 of 1: choline dehydrogenase (EC 1.1.99.1). Genes: CHDH (A0A4W6BWY0)
  choline + A = betaine aldehyde + AH2 [RHEA:17433]
